One subsystem of AGORA2 Lachnospiraceae nov ERR1022436, a genome-scale metabolic model of Lachnospiraceae nov ERR1022436, version 2.01: 7 reactions and 5 genes.
Reactions are grouped by the subsystem they have in other AGORA2 strains.

1. acyl-carrier protein synthase, EC 2.7.8.7
   apoprotein + CoA -> acyl carrier protein + H+ + adenosine 3,5-bismonophosphate(4-)  (cytoplasm)
   MetaNetX MNXR81542

2. 2 dehydropantoate 2 reductase, EC 1.1.1.169
   2-Dehydropantoate + H+ + NADPH <-> NADP+ + (R)-Pantoate  (cytoplasm)
   Genes: ERR1022436.contigs.RAST.CDS.2974 or ERR1022436.contigs.RAST.CDS.1503
   MetaNetX MNXR1788

3. Pantothenate Kinase, EC 2.7.1.33
   ATP + (R)-Pantothenate -> D-4-Phosphopantothenate + ADP + H+  (cytoplasm)
   Genes: ERR1022436.contigs.RAST.CDS.354
   Rhea 16376; KEGG R03018; MetaNetX MNXR103050

4. Phosphopantothenate-Cysteine Ligase, EC 6.3.2.-, 6.3.2.5
   D-4-Phosphopantothenate + ATP + L-cysteine -> N-((R)-4-Phosphopantothenoyl)-L-cysteine + AMP + H+ + Diphosphate  (cytoplasm)
   Rhea 25159; KEGG R04230; MetaNetX MNXR103120

5. Phosphopantothenoylcysteine Decarboxylase, EC 4.1.1.36
   N-((R)-4-Phosphopantothenoyl)-L-cysteine + H+ -> CO2 + Pantetheine 4-phosphate  (cytoplasm)
   Rhea 16796; KEGG R03269; MetaNetX MNXR103098

6. Phosphopantetheine Adenylyltransferase (Ec 2.7.7.3)
   ATP + H+ + Pantetheine 4-phosphate -> Dephospho-CoA + Diphosphate  (cytoplasm)
   Genes: ERR1022436.contigs.RAST.CDS.3663
   MetaNetX MNXR4514

7. Dephospho Coenzyme A Kinase, EC 2.7.1.24
   ATP + Dephospho-CoA -> ADP + CoA + H+  (cytoplasm)
   Genes: ERR1022436.contigs.RAST.CDS.457
   Rhea 18248; KEGG R00130; MetaNetX MNXR97762

Subsystem: CoA synthesis